Tryptophan metabolism - Limnobacter thiooxidans
KEGG pathway lto00380
Organism: Limnobacter thiooxidans (Prokaryotes > Bacteria > Betaproteobacteria > Limnobacter)
Projected from a reference pathway through KEGG orthologs, so not all of it need apply to this organism.
Class: Metabolism > Amino acid metabolism

[Reactions]
L-Formylkynurenine => L-Kynurenine. L-Formylkynurenine + H2O <=> Formate + L-Kynurenine (R01959, EC 3.5.1.9). Catalysed by arylformamidase: RGQ30_06380.
3-Hydroxyanthranilate => Cinnavalininate. 2 3-Hydroxyanthranilate + 4 Oxygen <=> Cinnavalininate + 2 Superoxide + 2 Hydrogen peroxide + 2 H+ (R02670, EC 1.11.1.21, 1.11.1.6). Catalysed by catalase: RGQ30_12300, RGQ30_23370; catalase-peroxidase: katG (RGQ30_13900).
(Indol-3-yl)acetamide => Indole-3-acetate. (Indol-3-yl)acetamide + H2O <=> Indole-3-acetate + Ammonia (R03096, EC 3.5.1.4). Catalysed by amidase: RGQ30_14800, RGQ30_18900.
3-Indoleacetonitrile => Indole-3-acetate. 3-Indoleacetonitrile + 2 H2O <=> Indole-3-acetate + Ammonia (R03093, EC 3.5.5.1). Catalysed by nitrilase: RGQ30_11490.
Formylanthranilate => Anthranilate. Formylanthranilate + H2O <=> Formate + Anthranilate (R00988, EC 3.5.1.9). Catalysed by arylformamidase: RGQ30_06380.
2-Oxoadipate => Glutaryl-CoA. 2-Oxoadipate + CoA + NAD+ <=> Glutaryl-CoA + CO2 + NADH + H+ (R01933, EC 1.2.1.-). Catalysed by dihydrolipoyl dehydrogenase: lpdA_1 (RGQ30_13490), lpdA_2 (RGQ30_18640); 2-oxoglutarate dehydrogenase E2 component (dihydrolipoamide succinyltransferase): odhB (RGQ30_18650).
Crotonoyl-CoA => (S)-3-Hydroxybutanoyl-CoA. (S)-3-Hydroxybutanoyl-CoA <=> Crotonoyl-CoA + H2O (R03026, EC 4.2.1.17). Catalysed by enoyl-CoA hydratase: RGQ30_04600, RGQ30_13930; 3-hydroxyacyl-CoA dehydrogenase / enoyl-CoA hydratase / 3-hydroxybutyryl-CoA epimerase: RGQ30_03970.
(S)-3-Hydroxybutanoyl-CoA => Acetoacetyl-CoA. (S)-3-Hydroxybutanoyl-CoA + NAD+ <=> Acetoacetyl-CoA + NADH + H+ (R01975, EC 1.1.1.35). Catalysed by 3-hydroxyacyl-CoA dehydrogenase / enoyl-CoA hydratase / 3-hydroxybutyryl-CoA epimerase: RGQ30_03970.
Acetoacetyl-CoA => Acetyl-CoA. 2 Acetyl-CoA <=> CoA + Acetoacetyl-CoA (R00238, EC 2.3.1.9). Catalysed by acetyl-CoA C-acetyltransferase: RGQ30_03960, RGQ30_09130, RGQ30_17220, RGQ30_18490, RGQ30_18530.
5-Hydroxy-N-formylkynurenine => 5-Hydroxykynurenine. 5-Hydroxy-N-formylkynurenine + H2O <=> 5-Hydroxykynurenine + Formate (R04911, EC 3.5.1.9). Catalysed by arylformamidase: RGQ30_06380.
